Galactose metabolism in unclassified Lachnospiraceae (metagenomic species pangenome msp_0514)
Subsystem of Gut microbiome atlas model msp_0514, a genome-scale metabolic model of unclassified Lachnospiraceae (metagenomic species pangenome msp_0514). It holds 18 reactions.
The model file names no subsystems; reactions are grouped by the subsystem or pathway that their identifiers have in BiGG, VMH, KEGG or MetaCyc, so a group may be only a fragment of its pathway.

reaction | equation | compartment | EC | gene rule | PMID
UDPglucose 4-epimerase | UDP-glucose <=> UDP-galactose | cytosol | 5.1.3.2 | - | -
UDP-D-galactopyranose furanomutase | UDP-galactose <=> UDP-D-galacto-1,4-furanose | cytosol | 5.4.99.9 | - | -
UDPglucose:alpha-D-galactose-1-phosphate uridylyltransferase | UDP-glucose + D-Galactose 1-phosphate <=> UDP-galactose + Glucose-1-phosphate | cytosol | 2.7.7.12 | - | -
Galactosylglycerol galactohydrolase | H2O + Galactosylglycerol => Glycerol + Galactose | cytosol | 3.2.1.22 | - | -
ATP:D-galactose 1-phosphotransferase | ATP + Galactose => ADP + D-Galactose 1-phosphate | cytosol | 2.7.1.6 | - | -
1-alpha-D-Galactosyl-myo-inositol galactohydrolase | H2O + Galactinol => Galactose + L-Inositol | cytosol | 3.2.1.22 | - | -
Epimelibiose galactohydrolase | H2O + Epimelibiose => Galactose + D-Mannose | cytosol | 3.2.1.22 | - | -
Melibiitol galactohydrolase | H2O + Melibiitol => Galactose + Sorbitol | cytosol | 3.2.1.22 | - | -
D-Galactose 6-phosphate ketol-isomerase | 6-Phospho-D-galactose <=> D-Tagatose 6-phosphate | cytosol | 5.3.1.26 | - | -
ATP:D-tagatose-6-phosphate 1-phosphotransferase | ATP + D-Tagatose 6-phosphate => ADP + D-Tagatose 1,6-biphosphate | cytosol | 2.7.1.11, 2.7.1.144, 2.7.1.145, 2.7.1.56 | - | -
ITP:D-Tagatose 6-phosphate 1-phosphotransferase | ITP + D-Tagatose 6-phosphate <=> IDP + D-Tagatose 1,6-biphosphate | cytosol | 2.7.1.11 | - | -
CTP:D-Tagatose 6-phosphate 1-phosphotransferase | CTP + D-Tagatose 6-phosphate => CDP + D-Tagatose 1,6-biphosphate | cytosol | 2.7.1.11 | - | -
UTP:D-Tagatose 6-phosphate 1-phosphotransferase | UTP + D-Tagatose 6-phosphate => UDP + D-Tagatose 1,6-biphosphate | cytosol | 2.7.1.11 | - | -
a-galactosidase (stachyose) | H2O + Stachyose => Galactose + Melitose | cytosol | 3.2.1.22 | - | -
Raffinose galactohydrolase | H2O + Melitose => Sucrose + Galactose | cytosol | 3.2.1.22 | - | -
alpha-D-Glucoside glucohydrolase | H2O + Sucrose => D-Glucose + D-Fructose | cytosol | 3.2.1.20, 3.2.1.26, 3.2.1.48 | - | -
rxn03838 | H2O + Manninotriose => Galactose + Melibiose | cytosol | 3.2.1.22 | - | -
alpha-D-Glucoside glucohydrolase | H2O + Melibiose => D-Glucose + Galactose | cytosol | 3.2.1.20, 3.2.1.22 | - | -